Cysteine Metabolism in Aestuariibacter salexigens DSM 15300
Subsystem of EMBL GEMs Aestuariibacter salexigens DSM 15300, a genome-scale metabolic model of Aestuariibacter salexigens DSM 15300. It holds 12 reactions and 25 genes.
The model file names no subsystems; reactions are grouped by the subsystem or pathway that their identifiers have in BiGG, VMH, KEGG or MetaCyc, so a group may be only a fragment of its pathway.

reaction | equation | compartment | EC | gene rule | PMID
AMPTASECG: Alanyl aminopeptidase (cys-gly) | Cys-Gly + H2O => L-Cysteine + Glycine | cytosol | 3.4.13.18 | WP_026374880.1 or WP_026375973.1 or WP_026376489.1 or WP_026377229.1 or WP_034474649.1 | -
CYSDS: Cysteine Desulfhydrase | L-Cysteine + H2O => Hydrogen sulfide + Ammonium + Pyruvate | cytosol | 4.4.1.8 | WP_026375984.1 | -
CYSS: Cysteine synthase | O-Acetyl-L-serine + Hydrogen sulfide => Acetate + L-Cysteine + H+ | cytosol | 2.5.1.65 | WP_026374855.1 or WP_026376547.1 | -
CYSDSF: Cysteine desulfurase | L-Cysteine => L-Alanine + Sulfur | cytosol | - | WP_026377229.1 | -
SADT2: Sulfate adenyltransferase | ATP + GTP + H2O + Sulfate => Adenosine 5'-phosphosulfate + GDP + Phosphate + Diphosphate | cytosol | 2.7.7.4 | WP_084407374.1 or (WP_026375480.1 and WP_026375526.1) | -
ADSK: Adenylyl-sulfate kinase | Adenosine 5'-phosphosulfate + ATP => ADP + H+ + 3'-Phosphoadenylyl sulfate | cytosol | 2.7.1.25 | WP_026375481.1 or WP_051275668.1 | -
PAPSR: Phosphoadenylyl-sulfate reductase (thioredoxin) | 3'-Phosphoadenylyl sulfate + Reduced thioredoxin => 2 H+ + Adenosine 3',5'-bisphosphate + Sulfite + Oxidized thioredoxin | cytosol | 1.8.4.8 | WP_026376432.1 or WP_026376839.1 or WP_026377281.1 or (WP_026376323.1 and WP_026376839.1) or (WP_026376432.1 and WP_026376839.1) | -
BPNT: 3',5'-bisphosphate nucleotidase | H2O + Adenosine 3',5'-bisphosphate => AMP + Phosphate | cytosol | 3.1.3.7 | WP_034474629.1 | -
SULR: Sulfite reductase  NADPH2 | 5 H+ + 3 NADPH + Sulfite => 3 H2O + Hydrogen sulfide + 3 NADP+ | cytosol | 1.8.1.2 | WP_026376837.1 and WP_026376838.1 | -
PAPSR2: Phosphoadenylyl-sulfate reductase (glutaredoxin) | Glutaredoxin (reduced) + 3'-Phosphoadenylyl sulfate => Glutaredoxin (oxidized) + 2 H+ + Adenosine 3',5'-bisphosphate + Sulfite | cytosol | 1.8.4.8 | WP_026375507.1 or WP_026376839.1 or WP_026376928.1 or (WP_026375507.1 and WP_026376839.1) or (WP_026376839.1 and WP_026376928.1) | -
SERAT: Serine O-acetyltransferase | Acetyl-CoA + L-Serine <=> O-Acetyl-L-serine + CoA | cytosol | 2.3.1.30 | WP_026376598.1 or WP_026377228.1 | -
SLCYSS: O-acetyl-L-serine sulfhydrylase | O-Acetyl-L-serine + Thiosulfate => Acetate + S-Sulfo-L-cysteine | cytosol | 2.5.1.47 | WP_026375598.1 | -

Genes: WP_026375481.1, WP_051275668.1, WP_026374880.1, WP_026375973.1, WP_026376489.1, WP_026377229.1, WP_034474649.1, WP_034474629.1, WP_026375984.1, WP_026374855.1, WP_026376547.1, WP_026376432.1, WP_026376839.1, WP_026377281.1, WP_026376323.1, WP_026375507.1, WP_026376928.1, WP_084407374.1, WP_026375480.1, WP_026375526.1, WP_026376598.1, WP_026377228.1, WP_026375598.1, WP_026376837.1, WP_026376838.1